# Coenzyme metabolism > pyridoxalphosphate biosynthesis > pyridoxal 5'-phosphate synthase complex > synthase component

Organism: Secale cereale
Source: MapMan bin assignment (PLAZA 5.0)

Genes assigned to this bin (1):
- GWHGASIY019498

Identifier: 7.7.1.1
Parent bin: Coenzyme metabolism > pyridoxalphosphate biosynthesis > pyridoxal 5'-phosphate synthase complex
